A KEGG organism pathway
Organism: Acipenser ruthenus (sterlet) (Eukaryotes > Animals > Fishes > other Actinopterygii)
Derived from the reference map by orthology, which does not show that the pathway is active here.

Interactions and regulation (reference wiring, genes placed by orthology):
* col1a2 group (col1a2, col4a4, col6a3, col9a1b, 117400284 [COL1A], 117433526 [COL1A], 117434956 [COL1A], 117971168 [COL1A], 117400958 [COL2A], 117962559 [COL2A], 117405640 [COL4A], 117405641 [COL4A], 117406566 [COL4A], 117406567 [COL4A], 117412163 [COL4A], 117417044 [COL4A], 117430504 [COL4A], 117400601 [COL6A], 117400641 [COL6A], 117410099 [COL6A], 117410999 [COL6A], 117412744 [COL6A], 117426794 [COL6A], 117427122 [COL6A], 117973273 [COL6A], 117400622 [COL9A], 117402753 [COL9A], 117413477 [COL9A], 117413651 [COL9A], 117417103 [COL9A], 117428480 [COL9A], 117435728 [COL9A]) activates the complex of 117394292 [ITGB1]/117399965 [ITGB1] + itga1/117403936 [ITGA1].
* lama2 group (lama2, lama4, lamb2l, lamb4, 117412235 [LAMC1], 117417323 [LAMC1], 117415858 [LAMB1], 117419632 [LAMB1], 117400698 [LAMA1_2], 117435510 [LAMA1_2], 117399383 [LAMA3_5], 117420258 [LAMA3_5], 117430696 [LAMA3_5], 117411581 [LAMA4], 117412581 [LAMB2], 117414029 [LAMB2], 117429693 [LAMB3], 117966023 [LAMB3], 117412243 [LAMC2], 117416904 [LAMC2], 117396893 [LAMC3], 117422303 [LAMC3]) activates the complex of 117394292 [ITGB1]/117399965 [ITGB1] + itga1/117403936 [ITGA1].
* col1a2 group activates the complex of 117403518 [ITGA2]/117403811 [ITGA2] + 117394292 [ITGB1]/117399965 [ITGB1].
* lama2 group activates the complex of 117403518 [ITGA2]/117403811 [ITGA2] + 117394292 [ITGB1]/117399965 [ITGB1].
* 117409768 [FN1]/117426324 [FN1] activates the complex of 117400760 [ITGA8]/117435244 [ITGA8] + 117394292 [ITGB1]/117399965 [ITGB1].
* 117429013 [VTN]/117430484 [VTN] activates the complex of 117400760 [ITGA8]/117435244 [ITGA8] + 117394292 [ITGB1]/117399965 [ITGB1].
* tnr group (tnr, tnn, 117396966 [TN], 117401662 [TN], 117416819 [TN], 117434005 [TN], 117973966 [TN]) activates the complex of 117400760 [ITGA8]/117435244 [ITGA8] + 117394292 [ITGB1]/117399965 [ITGB1].
* 117408535 [FREM1_2] activates the complex of 117400760 [ITGA8]/117435244 [ITGA8] + 117394292 [ITGB1]/117399965 [ITGB1].
* 117429013 [VTN]/117430484 [VTN] activates the complex of 117413994 [ITGAV]/117426837 [ITGAV] + 117433491 [ITGB3]/117434519 [ITGB3].
* 117409768 [FN1]/117426324 [FN1] activates the complex of 117413994 [ITGAV]/117426837 [ITGAV] + 117433491 [ITGB3]/117434519 [ITGB3].
* 117415837 [VWF]/117419959 [VWF] activates the complex of 117413994 [ITGAV]/117426837 [ITGAV] + 117433491 [ITGB3]/117434519 [ITGB3].
* col1a2 group activates 117432087 [CD44]/117434778 [CD44]/117964156 [CD44].
* 117432087 [CD44]/117434778 [CD44]/117964156 [CD44] is linked to Hyaluronic acid via Hyaluronic acid.
* 117409768 [FN1]/117426324 [FN1] activates 117432087 [CD44]/117434778 [CD44]/117964156 [CD44].
* lama2 group activates 117432087 [CD44]/117434778 [CD44]/117964156 [CD44].
* col1a2 group activates 117402583 [SDC1]/117410673 [SDC1].
* 117409768 [FN1]/117426324 [FN1] activates 117402583 [SDC1]/117410673 [SDC1].
* chad activates the complex of 117403518 [ITGA2]/117403811 [ITGA2] + 117394292 [ITGB1]/117399965 [ITGB1].
* lama2 group activates the complex of itga3b/117435043 [ITGA3]/117971170 [ITGA3] + 117394292 [ITGB1]/117399965 [ITGB1].
* 117414836 [RELN] activates the complex of itga3b/117435043 [ITGA3]/117971170 [ITGA3] + 117394292 [ITGB1]/117399965 [ITGB1].
* thbs1b group (thbs1b, 117395615 [THBS2S], 117401522 [THBS2S], 117402241 [THBS2S], 117403561 [THBS2S], 117403891 [THBS2S], 117410377 [THBS2S], 117962947 [THBS2S], 117970758 [THBS2S]) activates the complex of itga3b/117435043 [ITGA3]/117971170 [ITGA3] + 117394292 [ITGB1]/117399965 [ITGB1].
* col1a2 group activates the complex of itga3b/117435043 [ITGA3]/117971170 [ITGA3] + 117394292 [ITGB1]/117399965 [ITGB1].
* tnr group activates the complex of 117394874 [ITGA9]/117400459 [ITGA9] + 117394292 [ITGB1]/117399965 [ITGB1].
* col1a2 group activates the complex of 117394874 [ITGA9]/117400459 [ITGA9] + 117394292 [ITGB1]/117399965 [ITGB1].
* lama2 group activates the complex of 117394874 [ITGA9]/117400459 [ITGA9] + 117394292 [ITGB1]/117399965 [ITGB1].
* tnr group activates the complex of 117413994 [ITGAV]/117426837 [ITGAV] + 117433491 [ITGB3]/117434519 [ITGB3].
* thbs1b group activates the complex of 117413994 [ITGAV]/117426837 [ITGAV] + 117433491 [ITGB3]/117434519 [ITGB3].
* 117429013 [VTN]/117430484 [VTN] activates the complex of itga2b + 117433491 [ITGB3]/117434519 [ITGB3].
* 117409768 [FN1]/117426324 [FN1] activates the complex of itga2b + 117433491 [ITGB3]/117434519 [ITGB3].
* 117415837 [VWF]/117419959 [VWF] activates the complex of itga2b + 117433491 [ITGB3]/117434519 [ITGB3].
* thbs1b group activates the complex of itga2b + 117433491 [ITGB3]/117434519 [ITGB3].
* thbs1b group activates 117402583 [SDC1]/117410673 [SDC1].
* tnr group activates 117402583 [SDC1]/117410673 [SDC1].
* lama2 group activates sv2 group (sv2, 117395564 [SV2], 117403502 [SV2], 117403799 [SV2], 117427668 [SV2], 117427856 [SV2], 117429866 [SV2], 117971849 [SV2]).
* 117409768 [FN1]/117426324 [FN1] activates the complex of itga3b/117435043 [ITGA3]/117971170 [ITGA3] + 117394292 [ITGB1]/117399965 [ITGB1].
* 117409768 [FN1]/117426324 [FN1] activates the complex of itga4/117426976 [ITGA4] + 117394292 [ITGB1]/117399965 [ITGB1].
* col1a2 group activates the complex of 117395217 [ITGA10] + 117394292 [ITGB1]/117399965 [ITGB1].
* col1a2 group activates the complex of 117428199 [ITGA11]/117429657 [ITGA11] + 117394292 [ITGB1]/117399965 [ITGB1].
* 117409768 [FN1]/117426324 [FN1] activates the complex of 117413994 [ITGAV]/117426837 [ITGAV] + 117394292 [ITGB1]/117399965 [ITGB1].
* 117429013 [VTN]/117430484 [VTN] activates the complex of 117413994 [ITGAV]/117426837 [ITGAV] + 117411711 [ITGB5]/117426884 [ITGB5].
* 117409768 [FN1]/117426324 [FN1] activates the complex of itgb6/117426276 [ITGB6] + 117413994 [ITGAV]/117426837 [ITGAV].
* thbs1b group activates cd36.
* 117415837 [VWF]/117419959 [VWF] activates the complex of 117411980 [GP9] group (117411980 [GP9], 117411981 [GP9], 117413802 [GP9], 117413803 [GP9]) + 117426565 [GP1BB]/117428049 [GP1BB] + 117404513 [GP1BA] + 117417185 [GP5].
* 117409768 [FN1]/117426324 [FN1] activates the complex of 117401124 [ITGA5]/117966984 [ITGA5] + 117394292 [ITGB1]/117399965 [ITGB1].
* lama2 group activates the complex of 117410272 [ITGA6]/117426148 [ITGA6] + 117394292 [ITGB1]/117399965 [ITGB1].
* 117429013 [VTN]/117430484 [VTN] activates the complex of 117413994 [ITGAV]/117426837 [ITGAV] + 117394292 [ITGB1]/117399965 [ITGB1].
* 117974140 [DSPP] activates the complex of 117413994 [ITGAV]/117426837 [ITGAV] + 117394292 [ITGB1]/117399965 [ITGB1].
* tnr group activates the complex of itgb6/117426276 [ITGB6] + 117413994 [ITGAV]/117426837 [ITGAV].
* col1a2 group activates the complex of 117394261 [ITGB8]/117399441 [ITGB8] + 117413994 [ITGAV]/117426837 [ITGAV].
* 117409768 [FN1]/117426324 [FN1] activates the complex of 117394261 [ITGB8]/117399441 [ITGB8] + 117413994 [ITGAV]/117426837 [ITGAV].
* lama2 group activates the complex of 117394261 [ITGB8]/117399441 [ITGB8] + 117413994 [ITGAV]/117426837 [ITGAV].
* 117974140 [DSPP] activates the complex of itgb6/117426276 [ITGB6] + 117413994 [ITGAV]/117426837 [ITGAV].
* lama2 group activates 117413996 [DAG1].
* agrn/117425132 [AGRN] activates 117413996 [DAG1].
* 117432294 [HSPG2] activates 117413996 [DAG1].
* thbs1b group activates 117407331 [CD47].
* lama2 group activates the complex of itga7/117972148 [ITGA7] + 117394292 [ITGB1]/117399965 [ITGB1].
* 117409768 [FN1]/117426324 [FN1] activates the complex of itga4/117426976 [ITGA4] + 117400915 [ITGB7]/117967097 [ITGB7].
* 117429013 [VTN]/117430484 [VTN] activates the complex of 117394261 [ITGB8]/117399441 [ITGB8] + 117413994 [ITGAV]/117426837 [ITGAV].
* lama2 group activates the complex of 117423549 [ITGB4]/117424698 [ITGB4] + 117410272 [ITGA6]/117426148 [ITGA6].
* 117431436 [HMMR] is linked to Hyaluronic acid via Hyaluronic acid.

Genes:
* 117415837: von Willebrand factor-like [K03900]
* 117419959: LOW QUALITY PROTEIN: von Willebrand factor-like [K03900]
* 117395615: thrombospondin-3a isoform X1 [K04659]
* 117401522: thrombospondin-4-like [K04659]
* 117402241: thrombospondin-2-like isoform X1 [K04659]
* 117403561: thrombospondin-4-like isoform X1 [K04659]
* 117403891: thrombospondin-4 [K04659]
* 117410377: thrombospondin-2-like isoform X1 [K04659]
* 117962947: thrombospondin-4-like [K04659]
* 117970758: thrombospondin-3a-like isoform X1 [K04659]
* 117412235: laminin subunit gamma-1-like [K05635]
* 117417323: laminin subunit gamma-1-like [K05635]
* 117415858: laminin subunit beta-1-like [K05636]
* 117419632: LOW QUALITY PROTEIN: laminin subunit beta-1-like [K05636]
* 117400698: laminin subunit alpha-1-like [K05637]
* lama2 (117402862): laminin subunit alpha-2 isoform X1 [K05637]
* 117435510: LOW QUALITY PROTEIN: laminin subunit alpha-1-like [K05637]
* 117409768: fibronectin-like isoform X1 [K05717]
* 117426324: fibronectin-like isoform X1 [K05717]
* 117394292: integrin beta-1-like [K05719]
* 117399965: integrin beta-1-like isoform X1 [K05719]
* col1a2 (117394450): collagen alpha-2(I) chain [K06236]
* 117400284: collagen alpha-2(I) chain-like [K06236]
* 117433526: collagen alpha-1(I) chain-like [K06236]
* 117434956: collagen alpha-1(I) chain-like isoform X1 [K06236]
* 117971168: collagen alpha-1(I) chain-like [K06236]
* 117405640: collagen alpha-2(IV) chain-like [K06237]
* 117405641: collagen alpha-1(IV) chain-like isoform X1 [K06237]
* 117406566: collagen alpha-2(IV) chain-like [K06237]
* 117406567: collagen alpha-1(IV) chain-like [K06237]
* 117412163: LOW QUALITY PROTEIN: collagen alpha-5(IV) chain-like [K06237]
* 117417044: collagen alpha-3(IV) chain-like [K06237]
* col4a4 (117417432): collagen alpha-4(IV) chain isoform X1 [K06237]
* 117430504: LOW QUALITY PROTEIN: collagen alpha-6(IV) chain-like [K06237]
* 117400601: collagen alpha-2(VI) chain-like [K06238]
* 117400641: LOW QUALITY PROTEIN: collagen alpha-1(VI) chain-like [K06238]
* 117410099: collagen alpha-2(VI) chain-like [K06238]
* 117410999: collagen alpha-1(VI) chain-like [K06238]
* 117412744: collagen alpha-3(VI) chain-like isoform X1 [K06238]
* 117426794: collagen alpha-2(VI) chain-like [K06238]
* 117427122: collagen alpha-1(VI) chain-like [K06238]
* col6a3 (117427179): LOW QUALITY PROTEIN: collagen alpha-3(VI) chain [K06238]
* 117973273: collagen alpha-3(VI) chain-like [K06238]
* 117399383: laminin subunit alpha-3-like isoform X1 [K06240]
* 117420258: laminin subunit alpha-5-like isoform X1 [K06240]
* 117430696: LOW QUALITY PROTEIN: laminin subunit alpha-5-like [K06240]
* lama4 (117403301): LOW QUALITY PROTEIN: laminin subunit alpha-4 [K06241]
* 117411581: laminin subunit alpha-4-like [K06241]
* 117412581: laminin subunit beta-2-like isoform X1 [K06243]
* 117414029: laminin subunit beta-2-like isoform X1 [K06243]
* lamb2l (117414069): LOW QUALITY PROTEIN: laminin subunit beta-1 [K06243]
* 117429693: laminin subunit beta-3 [K06244]
* 117966023: laminin subunit beta-3-like [K06244]
* lamb4 (117414979): LOW QUALITY PROTEIN: laminin subunit beta-4 [K06245]
* 117412243: laminin subunit gamma-2-like [K06246]
* 117416904: laminin subunit gamma-2-like [K06246]
* 117396893: laminin subunit gamma-3-like [K06247]
* 117422303: laminin subunit gamma-3-like [K06247]
* chad (117423317): chondroadherin [K06248]
* 117414836: LOW QUALITY PROTEIN: reelin-like [K06249; EC 3.4.21.-]
* 117429013: vitronectin-like [K06251]
* 117430484: vitronectin-like [K06251]
* 117396966: LOW QUALITY PROTEIN: tenascin-like [K06252]
* 117401662: tenascin-N-like isoform X1 [K06252]
* tnr (117406063): tenascin-R isoform X1 [K06252]
* tnn (117416598): tenascin-N-like [K06252]
* 117416819: tenascin-R-like isoform X1 [K06252]
* 117434005: LOW QUALITY PROTEIN: tenascin [K06252]
* 117973966: LOW QUALITY PROTEIN: tenascin-like [K06252]
* 117425132: agrin [K06254]
* agrn (117431977): agrin [K06254]
* 117432294: basement membrane-specific heparan sulfate proteoglycan core protein [K06255]
* 117432087: CD44 antigen-like [K06256]
* 117434778: CD44 antigen-like [K06256]
* 117964156: uncharacterized protein LOC117964156 [K06256]
* 117402583: syndecan-1-like [K06257]
* 117410673: syndecan-1-like [K06257]
* 117395564: synaptic vesicle glycoprotein 2A isoform X1 [K06258]
* 117403502: synaptic vesicle glycoprotein 2C [K06258]
* 117403799: synaptic vesicle glycoprotein 2C-like [K06258]
* 117427668: synaptic vesicle glycoprotein 2B-like [K06258]
* 117427856: synaptic vesicle glycoprotein 2C-like [K06258]
* sv2 (117429219): synaptic vesicle glycoprotein 2C [K06258]
* 117429866: synaptic vesicle glycoprotein 2B-like [K06258]
* 117971849: synaptic vesicle glycoprotein 2A-like isoform X1 [K06258]
* cd36 (117414586): platelet glycoprotein 4 [K06259]
* 117417185: platelet glycoprotein V-like [K06260]
* 117404513: LOW QUALITY PROTEIN: platelet glycoprotein Ib alpha chain-like [K06261]
* 117426565: platelet glycoprotein Ib beta chain-like [K06262]
* 117428049: platelet glycoprotein Ib beta chain-like [K06262]
* 117411980: platelet glycoprotein IX-like [K06263]
* 117411981: platelet glycoprotein IX-like [K06263]
* 117413802: platelet glycoprotein IX-like [K06263]
* 117413803: platelet glycoprotein IX-like [K06263]
* 117413996: dystroglycan-like [K06265]
* 117407331: leukocyte surface antigen CD47-like isoform X1 [K06266]
* 117431436: hyaluronan mediated motility receptor-like [K06267]
* itga2b (117433237): integrin alpha-IIb [K06476]
* itga1 (117403712): integrin alpha-1-like [K06480]
* 117403936: integrin alpha-1-like [K06480]
* 117403518: integrin alpha-2-like [K06481]
* 117403811: integrin alpha-2-like [K06481]
* itga3b (117433488): integrin alpha-3-like isoform X1 [K06482]
* 117435043: integrin alpha-3-like isoform X1 [K06482]
* 117971170: integrin alpha-3-like isoform X1 [K06482]
* itga4 (117408830): integrin alpha-4 isoform X1 [K06483]
* 117426976: integrin alpha-4-like isoform X1 [K06483]
* 117401124: integrin alpha-5 isoform X1 [K06484]
* 117966984: integrin alpha-5-like isoform X1 [K06484]
* 117410272: integrin alpha-6-like isoform X1 [K06485]
* 117426148: integrin alpha-6-like isoform X1 [K06485]
* 117413994: integrin alpha-V-like [K06487]
* 117426837: integrin alpha-V-like [K06487]
* 117433491: integrin beta-3-like [K06493]
* 117434519: integrin beta-3-like [K06493]
* 117423549: LOW QUALITY PROTEIN: integrin beta-4-like [K06525]
* 117424698: integrin beta-4-like [K06525]
* itga7 (117401129): integrin alpha-7 isoform X1 [K06583]
* 117972148: integrin alpha-7-like [K06583]
* 117400760: integrin alpha-8-like [K06584]
* 117435244: integrin alpha-8-like [K06584]
* 117394874: integrin alpha-9-like isoform X1 [K06585]
* 117400459: integrin alpha-9-like isoform X1 [K06585]
* 117395217: integrin alpha-10-like [K06586]
* 117428199: integrin alpha-11-like isoform X1 [K06587]
* 117429657: integrin alpha-11-like isoform X1 [K06587]
* 117411711: integrin beta-5-like [K06588]
* 117426884: integrin beta-5-like isoform X1 [K06588]
* itgb6 (117401462): integrin beta-6 isoform X1 [K06589]
* 117426276: integrin beta-6-like isoform X1 [K06589]
* 117400915: integrin beta-7 [K06590]
* 117967097: integrin beta-7-like [K06590]
* 117394261: integrin beta-8-like isoform X1 [K06591]
* 117399441: integrin beta-8-like [K06591]
* 117400622: collagen alpha-3(IX) chain-like [K08131]
* 117402753: collagen alpha-1(IX) chain-like [K08131]
* col9a1b (117411272): collagen, type IX, alpha 1b [K08131]
* 117413477: collagen alpha-2(IX) chain-like [K08131]
* 117413651: collagen alpha-2(IX) chain-like [K08131]
* 117417103: collagen alpha-3(IX) chain-like [K08131]
* 117428480: collagen alpha-3(IX) chain-like [K08131]
* 117435728: collagen alpha-3(IX) chain-like [K08131]
* thbs1b (117421302): LOW QUALITY PROTEIN: thrombospondin-1 [K16857]
* 117400958: collagen alpha-1(II) chain isoform X1 [K19719]
* 117962559: collagen alpha-1(II) chain isoform X1 [K19719]
* 117408535: FRAS1-related extracellular matrix protein 1-like isoform X1 [K23380]
* 117974140: dentin sialophosphoprotein [K23573]

This pathway is ECM-receptor interaction - Acipenser ruthenus (sterlet).
KEGG pathway arut04512
Class: Environmental Information Processing > Signaling molecules and interaction

The extracellular matrix (ECM) consists of a complex mixture of structural and functional macromolecules and serves an important role in tissue and organ morphogenesis and in the maintenance of cell and tissue structure and function. Specific interactions between cells and the ECM are mediated by transmembrane molecules, mainly integrins and perhaps also proteoglycans, CD36, or other cell-surface-associated components. These interactions lead to a direct or indirect control of cellular activities such as adhesion, migration, differentiation, proliferation, and apoptosis. In addition, integrins function as mechanoreceptors and provide a force-transmitting physical link between the ECM and the cytoskeleton. Integrins are a family of glycosylated, heterodimeric transmembrane adhesion receptors that consist of noncovalently bound alpha- and beta-subunits.
